Organism: Lotus japonicus
Source: MapMan bin assignment (PLAZA 5.0)

Biogenesis factor (2):
Lj4g0025167, Lj1g0024785

Structural protein (7):
Lj1g0001254, Lj5g0000097, Lj1g0022824, Lj4g0019300, Lj4g0019200, Lj2g0021390, Lj1g0002121

Peroxygenase (5):
Lj2g0023158, Lj2g0023502, Lj2g0022213, Lj1g0009666, Lj5g0027732

Dehydrogenase (2):
Lj4g0008195 LjContig00222g0013405

Factor (3):
Lj4g0013589, Lj6g0001795, Lj6g0011839

Factor (2):
LjContig00141g0002036, Lj6g0018793

Factor (2):
Lj6g0016825, Lj6g0020497

MapMan bin: Lipid metabolism > lipid droplet-associated activities
Identifier: 5.9
Parent bin: Lipid metabolism
Child terms with annotated genes: Lipid metabolism > lipid droplet-associated activities > lipid droplet biogenesis factor (SEIPIN) (2); Lipid metabolism > lipid droplet-associated activities > lipid droplet structural protein (OLEOSIN/OLO) (7); Lipid metabolism > lipid droplet-associated activities > peroxygenase (CALEOSIN/CLO/PXG) (5); Lipid metabolism > lipid droplet-associated activities > dehydrogenase (STEROLEOSIN/SLO/HSD) (2); Lipid metabolism > lipid droplet-associated activities > associated factor (LDAP) (3); Lipid metabolism > lipid droplet-associated activities > associated factor (LDIP) (2); Lipid metabolism > lipid droplet-associated activities > associated factor (OBAP) (2)
